Starch and sucrose metabolism - Cryobacterium arcticum
KEGG pathway cart00500
Organism: Cryobacterium arcticum (Prokaryotes > Bacteria > Actinomycetota > Cryobacterium)
Projected from a reference pathway through KEGG orthologs, so not all of it need apply to this organism.
Class: Metabolism > Carbohydrate metabolism

## Trehalose biosynthesis, D-glucose-1P => trehalose (module M00565, partly present)
1) D-Glucose 1-phosphate => ADP-glucose. ATP + D-Glucose 1-phosphate <=> Diphosphate + ADP-glucose (R00948, EC 2.7.7.27). Catalysed by glucose-1-phosphate adenylyltransferase: PA27867_1786.
2) ADP-glucose => Amylose. Reaction R02421. No gene is listed for this step.
3) Amylose <=> Starch (R02110, EC 2.4.1.18). Catalysed by 1,4-alpha-glucan branching enzyme: PA27867_2040.
4) Starch => Maltodextrin. Starch + n H2O <=> (n+1) Maltodextrin (R11261, EC 3.2.1.68). Catalysed by isoamylase: PA27867_1927, PA27867_3736.
5) Maltodextrin <=> 1-alpha-D-[(1->4)-alpha-D-Glucosyl](n-1)-alpha-D-glucopyranoside (R01824, EC 5.4.99.15). Catalysed by (1->4)-alpha-D-glucan 1-alpha-D-glucosylmutase: PA27867_1926.
6) 1-alpha-D-[(1->4)-alpha-D-Glucosyl](n-1)-alpha-D-glucopyranoside => alpha,alpha-Trehalose. 1-alpha-D-[(1->4)-alpha-D-Glucosyl](n-1)-alpha-D-glucopyranoside + H2O <=> alpha,alpha-Trehalose + Maltodextrin (R11256, EC 3.2.1.141). Catalysed by maltooligosyltrehalose trehalohydrolase: PA27867_1925.

## Glycogen degradation, glycogen => glucose-6P (module M00855, partly present)
1) Starch => D-Glucose 1-phosphate. Starch + Orthophosphate <=> Amylose + D-Glucose 1-phosphate (R02111, EC 2.4.1.1). Catalysed by glycogen phosphorylase: PA27867_2038; glycogen debranching enzyme: PA27867_2035.
2) D-Glucose 1-phosphate <=> D-Glucose 6-phosphate (R08639, EC 5.4.2.2). Catalysed by phosphoglucomutase: PA27867_0188.

## Further reactions
  D-Glucose 1-phosphate => UDP-glucose. UTP + D-Glucose 1-phosphate <=> Diphosphate + UDP-glucose (R00289, EC 2.7.7.9). Catalysed by UTP--glucose-1-phosphate uridylyltransferase: PA27867_2738.
  D-Glucose => D-Glucose 6-phosphate. ATP + D-Glucose <=> ADP + D-Glucose 6-phosphate (R00299, EC 2.7.1.2). Catalysed by glucokinase: PA27867_1566, PA27867_3113, PA27867_3425.
  alpha,alpha-Trehalose => D-Glucose. alpha,alpha-Trehalose + H2O <=> 2 D-Glucose (R00010, EC 3.2.1.28). Catalysed by alpha,alpha-trehalase: PA27867_1326.
  D-Glucose 6-phosphate <=> D-Fructose 6-phosphate (R00771, EC 5.3.1.9). Catalysed by glucose-6-phosphate isomerase: PA27867_1325, PA27867_1803.
  UDP-glucose + D-Glucose 6-phosphate => alpha,alpha'-Trehalose 6-phosphate. UDP-glucose + alpha-D-Glucose 6-phosphate <=> UDP + alpha,alpha'-Trehalose 6-phosphate (R02737, EC 2.4.1.15). Catalysed by trehalose 6-phosphate synthase/phosphatase: PA27867_2253.
  alpha,alpha'-Trehalose 6-phosphate => alpha,alpha-Trehalose. alpha,alpha'-Trehalose 6-phosphate + H2O <=> alpha,alpha-Trehalose + Orthophosphate (R02778, EC 3.1.3.12). Catalysed by trehalose 6-phosphate synthase/phosphatase: PA27867_2253.
  alpha,alpha-Trehalose => alpha,alpha'-Trehalose 6-phosphate. alpha,alpha-Trehalose + Protein N(pi)-phospho-L-histidine <=> alpha,alpha'-Trehalose 6-phosphate + Protein histidine (R02780, EC 2.7.1.201). Catalysed by sugar PTS system EIIA component: PA27867_3093.
  D-Glucose 1-phosphate + ADP-glucose => alpha-Maltose 1-phosphate. ADP-glucose + D-Glucose 1-phosphate <=> ADP + alpha-Maltose 1-phosphate (R11530, EC 2.4.1.342). Catalysed by alpha-maltose-1-phosphate synthase: PA27867_1785.
  alpha-Maltose 1-phosphate => Amylose. alpha-Maltose 1-phosphate + Amylose(n) <=> Orthophosphate + Amylose(n+2) (R09994, EC 2.4.99.16). Catalysed by starch synthase (maltosyl-transferring): PA27867_2039.
  Cellobiose => D-Glucose. Cellobiose + H2O <=> 2 D-Glucose (R00306, EC 3.2.1.21). Catalysed by beta-glucosidase: PA27867_0548, PA27867_2601; beta-glucosidase: PA27867_0405, PA27867_2291, PA27867_2352.
  Cellobiose => D-Glucose 1-phosphate + D-Glucose. Cellobiose + Orthophosphate <=> D-Glucose 1-phosphate + D-Glucose (R00952, EC 2.4.1.20). Catalysed by cellobiose phosphorylase: PA27867_1759.
  Cellobiose => 6-Phospho-beta-D-glucosyl-(1,4)-D-glucose. Protein N(pi)-phospho-L-histidine + Cellobiose <=> Protein histidine + 6-Phospho-beta-D-glucosyl-(1,4)-D-glucose (R11172, EC 2.7.1.205). Catalysed by cellobiose PTS system EIIB component: PA27867_2936.
  6-Phospho-beta-D-glucosyl-(1,4)-D-glucose => D-Glucose 6-phosphate + D-Glucose. 6-Phospho-beta-D-glucosyl-(1,4)-D-glucose + H2O <=> D-Glucose + D-Glucose 6-phosphate (R00839, EC 3.2.1.86). Catalysed by 6-phospho-beta-glucosidase: PA27867_0038, PA27867_0048.
  Cellulose => Cellodextrin. Cellulose + H2O <=> Cellulose + Cellodextrin (R11307, EC 3.2.1.4). Catalysed by endoglucanase: PA27867_0458, PA27867_1437.
  Cellodextrin => Cellobiose + D-Glucose. Cellodextrin + (n-2) H2O <=> (n-2) D-Glucose + Cellobiose (R02887, EC 3.2.1.21). Catalysed by beta-glucosidase: PA27867_0548, PA27867_2601; beta-glucosidase: PA27867_0405, PA27867_2291, PA27867_2352.
  Cellodextrin <=> Cellobiose (R11308, EC 3.2.1.4). Catalysed by endoglucanase: PA27867_0458, PA27867_1437.
  Starch <=> Dextrin + Maltose (R02112, EC 3.2.1.1, 3.2.1.133). Catalysed by cyclomaltodextrinase / maltogenic alpha-amylase / neopullulanase: PA27867_0524; maltose alpha-D-glucosyltransferase / alpha-amylase: PA27867_1782.
  Maltose => D-Glucose. Maltose + H2O <=> 2 D-Glucose (R00028, EC 3.2.1.20). Catalysed by alpha-glucosidase: PA27867_0268, PA27867_0272.
  Maltose <=> alpha,alpha-Trehalose (R01557, EC 5.4.99.16). Catalysed by maltose alpha-D-glucosyltransferase / alpha-amylase: PA27867_1782.
  Maltose => Maltose 6'-phosphate. Protein N(pi)-phospho-L-histidine + Maltose <=> Protein histidine + Maltose 6'-phosphate (R04111, EC 2.7.1.208). Catalysed by sugar PTS system EIIA component: PA27867_3093.
  Maltose => alpha-Maltose 1-phosphate. ATP + Maltose <=> ADP + alpha-Maltose 1-phosphate (R09945, EC 2.7.1.175). Catalysed by maltokinase: PA27867_1413.
  Dextrin => D-Glucose. Dextrin + H2O <=> D-Glucose + Dextrin (R01791, EC 3.2.1.10). Catalysed by oligo-1,6-glucosidase: PA27867_1117.
  Cyclomaltodextrin => Maltodextrin. Cyclomaltodextrin + H2O <=> Maltodextrin (R03122, EC 3.2.1.54). Catalysed by cyclomaltodextrinase / maltogenic alpha-amylase / neopullulanase: PA27867_0524.
  Maltodextrin => Maltose. Maltodextrin + H2O <=> Maltose (R11262, EC 3.2.1.1, 3.2.1.133). Catalysed by cyclomaltodextrinase / maltogenic alpha-amylase / neopullulanase: PA27867_0524; maltose alpha-D-glucosyltransferase / alpha-amylase: PA27867_1782.
  Sucrose => D-Glucose + D-Fructose. Sucrose + H2O <=> D-Fructose + D-Glucose (R00801, EC 3.2.1.10, 3.2.1.20, 3.2.1.26). Catalysed by oligo-1,6-glucosidase: PA27867_1117; alpha-glucosidase: PA27867_0268, PA27867_0272; beta-fructofuranosidase: PA27867_3216, PA27867_3689.
  D-Fructose => D-Fructose 6-phosphate. ATP + D-Fructose <=> ADP + D-Fructose 6-phosphate (R00760, EC 2.7.1.4). Catalysed by fructokinase: PA27867_3505, PA27867_3690.
  Sucrose 6-phosphate => D-Fructose + D-Glucose 6-phosphate. Sucrose 6-phosphate + H2O <=> D-Fructose + D-Glucose 6-phosphate (R03921, EC 3.2.1.26). Catalysed by beta-fructofuranosidase: PA27867_3216, PA27867_3689.
  Isomaltose => D-Glucose. Isomaltose + H2O <=> alpha-D-Glucose + D-Glucose (R01718, EC 3.2.1.10). Catalysed by oligo-1,6-glucosidase: PA27867_1117.
  Sucrose => Levan + D-Glucose. D-Glucose + Levan <=> Sucrose + Levan (R05140, EC 2.4.1.10). Catalysed by levansucrase: PA27867_1284.
  Levan <=> Levanbiose (R11311, EC 3.2.1.65). Catalysed by levanase: PA27867_1285.
  beta-D-Glucoside => D-Glucose. beta-D-Glucoside + H2O <=> D-Glucose + ROH (R03527, EC 3.2.1.21). Catalysed by beta-glucosidase: PA27867_0548, PA27867_2601; beta-glucosidase: PA27867_0405, PA27867_2291, PA27867_2352.
